Multi-process regulation > phosphatidylinositol and inositol phosphate system > biosynthesis > phosphatidylinositol kinase activities > phosphatidylinositol 4-kinase activities > phosphatidylinositol 4-kinase (PI4K-gamma)
Brassica napus, MapMan bin assignment (PLAZA 5.0)

Identifier: 27.5.1.4.2.3
Parent bin: Multi-process regulation > phosphatidylinositol and inositol phosphate system > biosynthesis > phosphatidylinositol kinase activities > phosphatidylinositol 4-kinase activities

Genes assigned to this bin (24):
- C05p11450
- C03p27260
- C03p30630
- A09p14370
- C03p72540
- A09p06580
- C07p34270
- C05p24620
- A06p35030
- C07p43510
- C04p68600
- A06p42810
- C09p17770
- A04p31230
- C08p31860
- A04p34390
- A03p22990
- C09p17290
- C04p72190
- A09p39750
- A09p14680
- A08p27270
- C09p07320
- A09p49480
